A KEGG organism pathway
Organism: Marinobacter salarius (Prokaryotes > Bacteria > other Gammaproteobacteria > Marinobacter)
Derived from the reference map by orthology, which does not show that the pathway is active here.

Reactions:
* Sulfate => Adenylyl sulfate. ATP + Sulfate <=> Diphosphate + Adenylyl sulfate (R00529, EC 2.7.7.4). Catalysed by sulfate adenylyltransferase subunit 2: AU15_00800.
* (2S,4S)-4-Hydroxy-2,3,4,5-tetrahydrodipicolinate => 2,3,4,5-Tetrahydrodipicolinate. 2,3,4,5-Tetrahydrodipicolinate + NAD+ + H2O <=> (2S,4S)-4-Hydroxy-2,3,4,5-tetrahydrodipicolinate + NADH + H+ (R04198, EC 1.17.1.8). Catalysed by 4-hydroxy-tetrahydrodipicolinate reductase: AU15_10670.
* (2S,4S)-4-Hydroxy-2,3,4,5-tetrahydrodipicolinate => 2,3,4,5-Tetrahydrodipicolinate. 2,3,4,5-Tetrahydrodipicolinate + NADP+ + H2O <=> (2S,4S)-4-Hydroxy-2,3,4,5-tetrahydrodipicolinate + NADPH + H+ (R04199, EC 1.17.1.8). Catalysed by 4-hydroxy-tetrahydrodipicolinate reductase: AU15_10670.

Name of this pathway: Monobactam biosynthesis - Marinobacter salarius
KEGG pathway msr00261
Class: Metabolism > Biosynthesis of other secondary metabolites

Monobactams are beta-lactam antibiotics containing a monocyclic beta-lactam nucleus, which is structurally different from penicillin and cephalosporin core structures with another fused ring. This diagram shows biosynthesis of nocardicin A, a naturally occurring monobactam, via the pentapeptide formed by condensation of L-4-hydroxyphenylglycine (L-pHPG), L-arginine and L-serine. Other naturally occurring monobactams are also shown but the biosynthetic pathway is not yet fully characterized. Sulfazecin and other 3-aminomonobactamic acid derivatives are derived from serine or threonine, and tabtoxinine-beta-lactam is a phytotoxin. Aztreonam, a synthetic monobactam originally isolated as SQ 26,180 from Chromobacterium violaceum, is the first clinically used monobactam.
